EMBL GEMs Acetobacter cibinongensis 4H 1: Folate biosynthesis
Organism: Acetobacter cibinongensis 4H 1
3 reactions and 3 genes.
The model file names no subsystems; reactions are grouped by the subsystem or pathway that their identifiers have in BiGG, VMH, KEGG or MetaCyc, so a group may be only a fragment of its pathway.

- Dihydroneopterin -> Glycolaldehyde + 2 Amino 4 hydroxy 6 hydroxymethyl 7 8 dihydropteridine in the cytosol. Dihydroneopterin aldolase, encoded by WP_048839016.1.
- 4-Aminobenzoate + 2 Amino 4 hydroxy 6 hydroxymethyl 7 8 dihydropteridine -> Dihydropteroate + H2O in the cytosol. Dihydropteroate synthase, encoded by WP_048838920.1.
- Chorismate + Ammonium -> 4-amino-4-deoxychorismate + H2O in the cytosol. PABB (EC 2.6.1.85), encoded by WP_048837972.1.

Genes: WP_048839016.1, WP_048838920.1, WP_048837972.1